# Carbohydrate metabolism > plastidial glycolysis > fructose-1,6-bisphosphate aldolase

Organism: Avicennia marina
Source: MapMan bin assignment (PLAZA 5.0)

Genes assigned to this bin (4):
MSTRG.13562, MSTRG.20042, MSTRG.2204, MSTRG.5422

Identifier: 3.12.2
Parent bin: Carbohydrate metabolism > plastidial glycolysis
